L-tryptophan degradation via kynurenine pathway in Nocardioides zhouii

Class: Amino-acid degradation. Proteins placed by automatic annotation (unreviewed entries).

Sub-pathway: L-kynurenine from L-tryptophan
Step 1 of 2: tryptophan 2,3-dioxygenase (EC 1.13.11.11). Genes: kynA (EUA94_04110, A0A4V1RQR6)
  L-tryptophan + O2 = N-formyl-L-kynurenine [RHEA:24536]
